Chorismate biosynthesis in Pseudorhodoplanes sinuspersici

Class: Metabolic intermediate biosynthesis. Proteins placed by automatic annotation (unreviewed entries).

Sub-pathway: chorismate from D-erythrose 4-phosphate and phosphoenolpyruvate
Step 2 of 7: 3-dehydroquinate synthase (EC 4.2.3.4). Genes: aroB (CAK95_10485, A0A1W6ZRT0)
  7-phospho-2-dehydro-3-deoxy-D-arabino-heptonate = 3-dehydroquinate + phosphate [RHEA:21968]
Step 3 of 7: 3-dehydroquinate dehydratase (EC 4.2.1.10). Genes: aroQ (CAK95_16900, A0A1W6ZT60), aroQ (CAK95_25205, A0A1W6ZXC2)
  3-dehydroquinate = 3-dehydroshikimate + H2O [RHEA:21096]
Step 4 of 7: shikimate dehydrogenase (NADP(+)) (EC 1.1.1.25). Genes: aroE (CAK95_10030, A0A1W6ZRJ5)
  shikimate + NADP(+) = 3-dehydroshikimate + NADPH + H(+) [RHEA:17737]
Step 5 of 7: shikimate kinase (EC 2.7.1.71). Genes: aroK (CAK95_09700, A0A1W6ZPK4), aroK (CAK95_10480, A0A1W6ZPZ6)
  shikimate + ATP = 3-phosphoshikimate + ADP + H(+) [RHEA:13121]
Step 6 of 7: 3-phosphoshikimate 1-carboxyvinyltransferase (EC 2.5.1.19). Genes: aroA (CAK95_10895, A0A1W6ZQ57)
  3-phosphoshikimate + phosphoenolpyruvate = 5-O-(1-carboxyvinyl)-3-phosphoshikimate + phosphate [RHEA:21256]
Step 7 of 7: chorismate synthase (EC 4.2.3.5). Genes: aroC (CAK95_15875, A0A1W6ZTE6)
  5-O-(1-carboxyvinyl)-3-phosphoshikimate = chorismate + phosphate [RHEA:21020]
